Pyruvate metabolism in Oscillochloris trichoides DG 6
Subsystem of EMBL GEMs Oscillochloris trichoides DG 6, a genome-scale metabolic model of Oscillochloris trichoides DG 6. It holds 6 reactions and 6 genes.
The model file names no subsystems; reactions are grouped by the subsystem or pathway that their identifiers have in BiGG, VMH, KEGG or MetaCyc, so a group may be only a fragment of its pathway.

1. Acetyl-CoA synthetase, EC 6.2.1.1
   Acetate + ATP + CoA → Acetyl-CoA + AMP + Diphosphate  (cytosol)
   Genes: WP_006561984.1 or WP_006562113.1 or WP_006562145.1

2. Phosphotransacetylase, EC 2.3.1.8
   Acetyl-CoA + Phosphate ⇌ Acetyl phosphate + CoA  (cytosol)
   Genes: WP_044200346.1

3. Alcohol dehydrogenase (ethanol), EC 1.1.1.71
   Ethanol + NAD+ ⇌ Acetaldehyde + H+ + NADH  (cytosol)
   Genes: WP_006563628.1

4. Aldose reductase (acetol)
   Acetol + H+ + NADPH → (S)-Propane-1,2-diol + NADP+  (cytosol)

5. Lactate racemase, EC 5.1.2.1
   L-Lactate ⇌ D-Lactate  (cytosol)

6. Pyruvate synthase
   CoA + 2 Flavodoxin semi oxidized + Pyruvate → Acetyl-CoA + CO2 + 2 Flavodoxin reduced + H+  (cytosol)
   Genes: WP_006563283.1